One subsystem of AGORA2 Fusicatenibacter saccharivorans ERR1022307, a genome-scale metabolic model of Fusicatenibacter saccharivorans ERR1022307, version 2.01: 3 reactions and 4 genes.

1. Acetyl Coenzyme A Carboxylase, EC 6.4.1.2
   Acetyl-CoA + ATP + Bicarbonate → ADP + H+ + Malonyl-CoA + phosphate  (cytosol)
   Genes: ERR1022307.contigs.RAST.CDS.2416

2. Malonyl Coenzyme A-Acp Transacylase, EC 2.3.1.85
   acyl carrier protein + Malonyl-CoA ⇌ CoA + Malonyl-[acyl-carrier protein]  (cytosol)
   Genes: ERR1022307.contigs.RAST.CDS.3373

3. Acetyl Coenzyme A Acp Transacylase, EC 2.3.1.38
   acyl carrier protein + Acetyl-CoA ⇌ Acetyl-ACP + CoA  (cytosol)
   Genes: ERR1022307.contigs.RAST.CDS.3375 and ERR1022307.contigs.RAST.CDS.3370

Genes: ERR1022307.contigs.RAST.CDS.2416, ERR1022307.contigs.RAST.CDS.3375, ERR1022307.contigs.RAST.CDS.3370, ERR1022307.contigs.RAST.CDS.3373

Subsystem: Fatty acid oxidation